Bacterial cellulose biosynthesis in Escherichia coli S88

Class: Glycan metabolism. Proteins placed by automatic annotation (unreviewed entries).

Member: diguanylate cyclase (EC 2.7.7.65). Genes: yedQ (ECS88_2009, B7MCL1)
  2 GTP = 3',3'-c-di-GMP + 2 diphosphate [RHEA:24898]
Other members. Genes: bcsC (ECS88_3944, B7MEN3), bcsB (ECS88_3946, B7MEN5)
